# Cell cycle organisation > mitosis and meiosis > metaphase to anaphase transition > Anaphase-Promoting Complex/Cyclosome (APC/C)-dependent ubiquitination > APC/C E3 ubiquitin protein ligase complex > arc lamp subcomplex > component APC3

Organism: Oryza brachyantha
Source: MapMan bin assignment (PLAZA 5.0)

Genes assigned to this bin (1):
- LOC102700070 (cell division cycle protein 27 homolog B)

Identifier: 13.3.3.1.1.2.1
Parent bin: Cell cycle organisation > mitosis and meiosis > metaphase to anaphase transition > Anaphase-Promoting Complex/Cyclosome (APC/C)-dependent ubiquitination > APC/C E3 ubiquitin protein ligase complex > arc lamp subcomplex
